A KEGG organism pathway
Organism: Litorivicinus lipolyticus (Prokaryotes > Bacteria > other Gammaproteobacteria > Litorivicinus)
Projected from a reference pathway through KEGG orthologs, so not all of it need apply to this organism.

[Reactions]
* D-Glucose 1-phosphate => dTDP-glucose. dTTP + D-Glucose 1-phosphate <=> Diphosphate + dTDP-glucose (R02328, EC 2.7.7.24). Catalysed by glucose-1-phosphate thymidylyltransferase: rfbA (GH975_05905), rfbA (GH975_08675).
* dTDP-glucose => dTDP-4-oxo-6-deoxy-D-glucose. dTDP-glucose <=> dTDP-4-oxo-6-deoxy-D-glucose + H2O (R06513, EC 4.2.1.46). Catalysed by dTDP-glucose 4,6-dehydratase: rfbB (GH975_08680), rfbB (GH975_11585).

This pathway is Acarbose and validamycin biosynthesis - Litorivicinus lipolyticus.
KEGG pathway llp00525
Class: Metabolism > Biosynthesis of other secondary metabolites
